A KEGG organism pathway
Organism: Mogibacterium neglectum (Prokaryotes > Bacteria > Clostridia > Mogibacterium)
Projected from a reference pathway through KEGG orthologs, so not all of it need apply to this organism.
Only part of this genome's gene assignments is listed here.

[Reactions]
3-(Imidazol-4-yl)-2-oxopropyl phosphate <=> L-Histidinol phosphate. L-Histidinol phosphate + 2-Oxoglutarate <=> 3-(Imidazol-4-yl)-2-oxopropyl phosphate + L-Glutamate (R03243, EC 2.6.1.9). Catalysed by histidinol-phosphate aminotransferase: hisC (QU661_07050).

This pathway is Histidine metabolism - Mogibacterium neglectum.
KEGG pathway mnl00340
Class: Metabolism > Amino acid metabolism
